Organism: Grimontia hollisae CIP 101886. Proteins placed by automatic annotation (unreviewed entries).

Member: acyl phosphate:glycerol-3-phosphate acyltransferase (EC 2.3.1.275). Genes: plsY (VHA_001999, D0I8C4)
  an acyl phosphate + sn-glycerol 3-phosphate = a 1-acyl-sn-glycero-3-phosphate + phosphate [RHEA:34075]
Member: phosphate acyltransferase (EC 2.3.1.274). Genes: plsX (VHA_003033, D0IBA6)
  a fatty acyl-[ACP] + phosphate = an acyl phosphate + holo-[ACP] [RHEA:42292]

Pathway: phospholipid metabolism (lipid metabolism) in Grimontia hollisae CIP 101886.
